Photosynthesis > calvin cycle > fructose 1,6-bisphosphate aldolase
Salvia bowleyana, MapMan bin assignment (PLAZA 5.0)

Identifier: 1.2.5
Parent bin: Photosynthesis > calvin cycle

Genes assigned to this bin (2):
- SalBow8G0690
- SalBow8G5275
